MapMan bin: Amino acid metabolism > biosynthesis > serine family > non-photorespiratory serine > phosphoserine aminotransferase
Species: Trochodendron aralioides
Database: MapMan bin assignment (PLAZA 5.0)
Identifier: 4.1.4.1.2
Parent bin: Amino acid metabolism > biosynthesis > serine family > non-photorespiratory serine

Genes assigned to this bin (2):
- TAR376G1076
- TAR628G0600
